Pathway: Mannose type O-glycan biosynthesis - Streptomyces solicamelliae
KEGG pathway ssoc00515
Organism: Streptomyces solicamelliae (Prokaryotes > Bacteria > Actinomycetota > Streptomyces)
Projected from a reference pathway through KEGG orthologs, so not all of it need apply to this organism.
Class: Metabolism > Glycan biosynthesis and metabolism

Reactions
- Dolichyl phosphate D-mannose + [Protein]-L-serine => (Man)1 (Ser/Thr)1. Dolichyl phosphate D-mannose + [Protein]-L-serine <=> Dolichyl phosphate + G13027 (R07620, EC 2.4.1.109). Catalysed by dolichyl-phosphate-mannose-protein mannosyltransferase: ABZO31_13430.
